Minicystis-rosea (paromita98/RECONSTRUCTION-OF-GENOME-SCALE-METABOLIC-MODEL): 3,5-dichlorocatechol degradation
Organism: Minicystis rosea
3 reactions and 7 genes.

1. 3-oxoadipate:NAD+ oxidoreductase, EC 1.3.1.32
   H+ + NADH + Maleylacetate -> NAD + 3-Oxoadipate  (cytosol)
   Genes: NZ_CP016211_1_13020387_13018873 or NZ_CP016211_1_14442494_14441388 or NZ_CP016211_1_15299171_15297720 or NZ_CP016211_1_15517313_15515907 or NZ_CP016211_1_2927564_2926212 or NZ_CP016211_1_3965254_3966495 or NZ_CP016211_1_6728941_6727532

2. 3-oxoadipate:NADP+ oxidoreductase, EC 1.3.1.32
   H+ + NADPH + Maleylacetate -> NADP + 3-Oxoadipate  (cytosol)
   Genes: NZ_CP016211_1_13020387_13018873 or NZ_CP016211_1_14442494_14441388 or NZ_CP016211_1_15299171_15297720 or NZ_CP016211_1_15517313_15515907 or NZ_CP016211_1_2927564_2926212 or NZ_CP016211_1_3965254_3966495 or NZ_CP016211_1_6728941_6727532

3. maleylacetate reductase, EC 1.3.1.32
   H+ + NADH + 5-Methylmaleylacetate -> NAD + 2-Methyl-3-oxoadipate  (cytosol)
   Genes: NZ_CP016211_1_13020387_13018873 or NZ_CP016211_1_14442494_14441388 or NZ_CP016211_1_15299171_15297720 or NZ_CP016211_1_15517313_15515907 or NZ_CP016211_1_2927564_2926212 or NZ_CP016211_1_3965254_3966495 or NZ_CP016211_1_6728941_6727532

Genes: NZ_CP016211_1_13020387_13018873, NZ_CP016211_1_14442494_14441388, NZ_CP016211_1_15299171_15297720, NZ_CP016211_1_15517313_15515907, NZ_CP016211_1_2927564_2926212, NZ_CP016211_1_3965254_3966495, NZ_CP016211_1_6728941_6727532